L-lysine biosynthesis via DAP pathway in Allomicrovenator marinus

Class: Amino-acid biosynthesis. Proteins placed by automatic annotation (unreviewed entries).

Sub-pathway: (S)-tetrahydrodipicolinate from L-aspartate
Step 1 of 4: aspartate kinase (EC 2.7.2.4). Genes: FRD01_23580 (A0A5B8Y3C0)
  L-aspartate + ATP = 4-phospho-L-aspartate + ADP [RHEA:23776]
Step 1 of 4: aspartate kinase (EC 2.7.2.4); homoserine dehydrogenase (EC 1.1.1.3). Genes: thrA (FRD01_13170, A0A5B8XRI9)
  L-aspartate + ATP = 4-phospho-L-aspartate + ADP [RHEA:23776]
  L-homoserine + NADP(+) = L-aspartate 4-semialdehyde + NADPH + H(+) [RHEA:15761]
  L-homoserine + NAD(+) = L-aspartate 4-semialdehyde + NADH + H(+) [RHEA:15757]
Step 2 of 4: aspartate-semialdehyde dehydrogenase (EC 1.2.1.11). Genes: asd (FRD01_15215, A0A5B8XTV3)
  L-aspartate 4-semialdehyde + phosphate + NADP(+) = 4-phospho-L-aspartate + NADPH + H(+) [RHEA:24284]
Step 3 of 4: 4-hydroxy-tetrahydrodipicolinate synthase (EC 4.3.3.7). Genes: dapA (FRD01_00935, A0A5B8XJA3)
  L-aspartate 4-semialdehyde + pyruvate = (2S,4S)-4-hydroxy-2,3,4,5-tetrahydrodipicolinate + H2O + H(+) [RHEA:34171]
Step 4 of 4: 4-hydroxy-tetrahydrodipicolinate reductase (EC 1.17.1.8). Genes: dapB (FRD01_00930, A0A5B8XR57)
  (S)-2,3,4,5-tetrahydrodipicolinate + NADP(+) + H2O = (2S,4S)-4-hydroxy-2,3,4,5-tetrahydrodipicolinate + NADPH + H(+) [RHEA:35331]
  (S)-2,3,4,5-tetrahydrodipicolinate + NAD(+) + H2O = (2S,4S)-4-hydroxy-2,3,4,5-tetrahydrodipicolinate + NADH + H(+) [RHEA:35323]

Sub-pathway: DL-2,6-diaminopimelate from LL-2,6-diaminopimelate
Step 1 of 1: diaminopimelate epimerase (EC 5.1.1.7). Genes: dapF (FRD01_01710, A0A5B8XKC5)
  (2S,6S)-2,6-diaminopimelate = meso-2,6-diaminopimelate [RHEA:15393]

Not placed at a step:
Other members. Genes: FRD01_07565 (A0A5B8XNA3)
